Redox homeostasis > thiol-based redox regulation > peroxiredoxin activities > typical 2-Cys peroxiredoxin (2-CysPrx)
Helianthus annuus, MapMan bin assignment (PLAZA 5.0)

Identifier: 10.4.2.1
Parent bin: Redox homeostasis > thiol-based redox regulation > peroxiredoxin activities

Genes assigned to this bin (3):
- HanXRQChr01g0025631
- HanXRQChr02g0053771
- HanXRQChr13g0398251
